MapMan bin: Cell cycle organisation > DNA replication > maturation > ribonuclease H2 complex > subunit B
Species: Zea mays
Database: MapMan bin assignment (PLAZA 5.0)
Identifier: 13.2.4.1.2
Parent bin: Cell cycle organisation > DNA replication > maturation > ribonuclease H2 complex

Genes assigned to this bin (1):
- LOC100216620 (Ribonuclease H2 subunit B)
